Pathway: Polycomb repressive complex - Ovis aries (sheep)
KEGG pathway oas03083
Organism: Ovis aries (sheep) (Eukaryotes > Animals > Mammals > Artiodactyla)
The steps and any description are KEGG's general ones. This genome's genes are matched to them by orthology.
Class: Genetic Information Processing > Chromosome

## Genes
- 100240716: S-phase kinase-associated protein 1 [K03094]
- SKP1 (114108593): S-phase kinase-associated protein 1 isoform X4 [K03094]
- 114112940: S-phase kinase-associated protein 1-like [K03094]
- 114113951: S-phase kinase-associated protein 1-like [K03094]
- CSNK2B (100216435): casein kinase II subunit beta [K03115]
- MAX (101120670): protein max isoform X1 [K04453]
- EP300 (101110136): histone acetyltransferase p300 isoform X1 [K04498; EC 2.3.1.48]
- CREBBP (101123600): CREB-binding protein [K04498; EC 2.3.1.48]
- TFDP1 (101117516): transcription factor Dp-1 [K04683]
- HDAC1 (100820752): histone deacetylase 1 isoform X1 [K06067; EC 3.5.1.98]
- HDAC2 (101107708): histone deacetylase 2 [K06067; EC 3.5.1.98]
- UBE2D3 (101107195): ubiquitin-conjugating enzyme E2 D3 isoform X4 [K06689; EC 2.3.2.23]
- UBE2D1 (101120209): ubiquitin-conjugating enzyme E2 D1 isoform X1 [K06689; EC 2.3.2.23]
- UBE2D4 (101122634): ubiquitin-conjugating enzyme E2 D4 isoform X2 [K06689; EC 2.3.2.23]
- 114110473: ubiquitin-conjugating enzyme E2 D2-like [K06689; EC 2.3.2.23]
- UBE2D2 (780459): ubiquitin-conjugating enzyme E2 D2 isoform X2 [K06689; EC 2.3.2.23]
- BAP1 (101111666): ubiquitin carboxyl-terminal hydrolase BAP1 isoform X1 [K08588; EC 3.4.19.12]
- 101116449: LOW QUALITY PROTEIN: ubiquitin carboxyl-terminal hydrolase BAP1-like [K08588; EC 3.4.19.12]
- YY2 (105605393): transcription factor YY [K09201]
- YY1 (494431): transcription factor YY [K09201]
- E2F6 (101120153): transcription factor E2F6 [K09390]
- 121818384: transcription factor E2F6 [K09390]
- FOXK1 (101110295): forkhead box protein K [K09404]
- FOXK2 (105612388): forkhead box protein K [K09404]
- OGT (101106996): UDP-N-acetylglucosamine--peptide N-acetylglucosaminyltransferase 110 kDa subunit isoform X2 [K09667; EC 2.4.1.255]
- KDM2B (101103759): lysine-specific demethylase 2B isoform X4 [K10276; EC 1.14.11.27]
- KDM2A (101108003): lysine-specific demethylase 2A isoform X1 [K10276; EC 1.14.11.27]
- RNF2 (101108242): E3 ubiquitin-protein ligase RING2 [K10695; EC 2.3.2.27]
- RING1 (101111057): E3 ubiquitin-protein ligase RING1 [K10695; EC 2.3.2.27]
- RBBP4 (101112378): histone-binding protein RBBP4 [K10752]
- 106991292: histone-binding protein RBBP4 [K10752]
- EZH2 (101120745): histone-lysine N-methyltransferase EZH2 isoform X1 [K11430; EC 2.1.1.356]
- CBX4 (101110952): E3 SUMO-protein ligase CBX4 [K11452; EC 2.3.2.-]
- CBX6 (101122432): chromobox protein 6 [K11453]
- CBX7 (101122687): chromobox protein 7 [K11454]
- CBX8 (101111208): chromobox protein 8 [K11455]
- PHC1 (101104987): polyhomeotic-like protein 1 [K11456]
- PHC2 (101109942): polyhomeotic-like protein 2 [K11457]
- PHC3 (101118840): polyhomeotic-like protein 3 [K11458]
- BMI1 (101103337): polycomb complex protein BMI-1 [K11459]
- PCGF2 (101120343): polycomb group RING finger protein 2 isoform X2 [K11460]
- SCMH1 (101103519): polycomb protein SCMH1 [K11461]
- EED (101113712): polycomb protein EED [K11462]
- SUZ12 (101116666): polycomb protein SUZ12 [K11463]
- SCML1 (101103129): sex comb on midleg-like protein 1 [K11464]
- SCML2 (101108022): sex comb on midleg-like protein 2 [K11465]
- PHF1 (101113630): PHD finger protein 1 [K11467]
- YAF2 (101110409): YY1-associated factor 2 [K11468]
- RYBP (101104611): RING1 and YY1-binding protein [K11469]
- PCGF6 (101110553): polycomb group RING finger protein 6 [K11470]
- ASXL2 (101109427): additional sex combs-like protein [K11471]
- ASXL1 (101113692): additional sex combs-like protein [K11471]
- ASXL3 (101117128): additional sex combs-like protein [K11471]
- JARID2 (101113542): protein Jumonji isoform X2 [K11478]
- AURKB (101106860): aurora kinase B isoform X1 [K11479; EC 2.7.11.1]
- MTF2 (101104870): metal regulatory transcription factor 2 [K11485]
- PHF19 (101115767): PHD finger protein 19 [K11486]
- PCGF1 (101118935): polycomb group RING finger protein 1 isoform X2 [K11487]
- PCGF3 (101107965): polycomb group RING finger protein 3 isoform X2 [K11488]
- PCGF5 (101123250): polycomb group RING finger protein 5 isoform X2 [K11489]
- RBBP7 (101106657): histone-binding protein RBBP7 [K11659]
- DCAF7 (101102573): DDB1- and CUL4-associated factor 7 [K11805]
- USP7 (101106735): ubiquitin carboxyl-terminal hydrolase 7 isoform X2 [K11838; EC 3.4.19.12]
- USP45 (101103161): ubiquitin carboxyl-terminal hydrolase 45 isoform X2 [K11844; EC 3.4.19.12]
- USP16 (101109404): ubiquitin carboxyl-terminal hydrolase 16 isoform X1 [K11844; EC 3.4.19.12]
- TEX10 (101121747): testis-expressed protein 10 isoform X1 [K14827]
- WDR5B (101113552): COMPASS component SWD3 [K14963]
- WDR5 (101118597): COMPASS component SWD3 [K14963]
- HCFC1 (101121918): host cell factor 1 [K14966]
- EZH1 (101104765): histone-lysine N-methyltransferase EZH1 [K17451; EC 2.1.1.356]
- AEBP2 (101121336): zinc finger protein AEBP2 [K17452]
- AUTS2 (114110670): autism susceptibility gene 2 protein [K23214]
- BCOR (101122580): bcl-6 corepressor [K23215]
- MBD5 (101121829): methyl-CpG-binding domain protein 5 [K23219]
- MGA (101114361): MAX gene-associated protein [K23399]
- BCORL1 (101121071): BCL-6 corepressor-like protein 1 [K26199]
- FBRS (101103943): fibrosin-1 [K26253]
- FBRSL1 (101116937): fibrosin-1-like protein [K26254]
- EPOP (101102322): elongin BC and Polycomb repressive complex 2-associated protein [K26259]
- LCOR (101112525): ligand-dependent corepressor [K26260]
- SFMBT1 (101108168): scm-like with four MBT domains protein [K26269]
- SFMBT2 (101114040): scm-like with four MBT domains protein [K26269]
- MBD6 (101120400): methyl-CpG-binding domain protein 6 [K26585]
